Organism: Rattus norvegicus (translated from human by orthology)
Evidence: text mining, prediction, high-throughput screens or automatic expansion of pathway diagrams; not curated as such by hand

Text-mined or predicted regulation:
1. [this gene product] induces transcription of [this gene product] [ExTRI; PMID 20363751, 21148752, 21546906]
2. Fos (Protein c-Fos) induces transcription of [this gene product] [GEREDB; PMID 16061485]
3. Jun (Transcription factor Jun) induces transcription of [this gene product] [GEREDB; PMID 16061485]
4. Mef2a induces transcription of [this gene product] [ExTRI; PMID 20363751]
5. Sox11 (Transcription factor SOX-11) represses transcription of [this gene product] [GEREDB; PMID 19808959]
6. Transcription factors without a cited paper, each regulates transcription of [this gene product]: A0A8I5ZMQ8, E2f4, Foxa1, Foxp1, Gata3, Prdm14, Spi1 [PAZAR, DoRothEA confidence D]; A0A8I6AEB9, A6IHU9, A6ILF7, A6K0R2, B0BMU5, Bcl11a, Irf2, Lef1, Meis2, Relb, Setdb1, Smad4, Tcf3, Tfdp1, Thap1 [ReMap, DoRothEA confidence D]; Egr1 [JASPAR, PAZAR, DoRothEA confidence C]; Esr1 [ARACNe-GTEx, PAZAR, DoRothEA confidence D]

Target: Plagl1
Identifier: P70616